Predicted complex ACAD9-COA1-DNAJC30-ECSIT and others
Organism: Homo sapiens
Complex Portal accession: CPX-23374

Components:
NDUFS8 (NADH dehydrogenase [ubiquinone] iron-sulfur protein 8, mitochondrial, UniProt O00217)
NDUFAB1 (Acyl carrier protein, mitochondrial, UniProt O14561)
NDUFA1 (NADH dehydrogenase [ubiquinone] 1 alpha subcomplex subunit 1, UniProt O15239)
NDUFS4 (NADH dehydrogenase [ubiquinone] iron-sulfur protein 4, mitochondrial, UniProt O43181)
NDUFB5 (NADH dehydrogenase [ubiquinone] 1 beta subcomplex subunit 5, mitochondrial, UniProt O43674)
NDUFB3 (NADH dehydrogenase [ubiquinone] 1 beta subcomplex subunit 3, UniProt O43676)
NDUFA2 (NADH dehydrogenase [ubiquinone] 1 alpha subcomplex subunit 2, UniProt O43678)
NDUFS5 (NADH dehydrogenase [ubiquinone] iron-sulfur protein 5, UniProt O43920)
NDUFS7 (NADH dehydrogenase [ubiquinone] iron-sulfur protein 7, mitochondrial, UniProt O75251)
NDUFS2 (NADH dehydrogenase [ubiquinone] iron-sulfur protein 2, mitochondrial, UniProt O75306)
NDUFS6 (NADH dehydrogenase [ubiquinone] iron-sulfur protein 6, mitochondrial, UniProt O75380)
NDUFB1 (NADH dehydrogenase [ubiquinone] 1 beta subcomplex subunit 1, UniProt O75438)
NDUFS3 (NADH dehydrogenase [ubiquinone] iron-sulfur protein 3, mitochondrial, UniProt O75489)
NDUFB6 (NADH dehydrogenase [ubiquinone] 1 beta subcomplex subunit 6, UniProt O95139)
NDUFA3 (NADH dehydrogenase [ubiquinone] 1 alpha subcomplex subunit 3, UniProt O95167)
NDUFB4 (NADH dehydrogenase [ubiquinone] 1 beta subcomplex subunit 4, UniProt O95168)
NDUFB8 (NADH dehydrogenase [ubiquinone] 1 beta subcomplex subunit 8, mitochondrial, UniProt O95169)
NDUFB2 (NADH dehydrogenase [ubiquinone] 1 beta subcomplex subunit 2, mitochondrial, UniProt O95178)
NDUFA7 (NADH dehydrogenase [ubiquinone] 1 alpha subcomplex subunit 7, UniProt O95182)
NDUFC2 (NADH dehydrogenase [ubiquinone] 1 subunit C2, UniProt O95298)
NDUFA10 (NADH dehydrogenase [ubiquinone] 1 alpha subcomplex subunit 10, mitochondrial, UniProt O95299)
NDUFB10 (NADH dehydrogenase [ubiquinone] 1 beta subcomplex subunit 10, UniProt O96000)
ND1 (NADH-ubiquinone oxidoreductase chain 1, UniProt P03886)
ND2 (NADH-ubiquinone oxidoreductase chain 2, UniProt P03891)
ND3 (NADH-ubiquinone oxidoreductase chain 3, UniProt P03897)
ND4 (NADH-ubiquinone oxidoreductase chain 4, UniProt P03905)
ND5 (NADH-ubiquinone oxidoreductase chain 5, UniProt P03915)
NDUFB7 (NADH dehydrogenase [ubiquinone] 1 beta subcomplex subunit 7, UniProt P17568)
NDUFV2 (NADH dehydrogenase [ubiquinone] flavoprotein 2, mitochondrial, UniProt P19404)
NDUFS1 (NADH-ubiquinone oxidoreductase 75 kDa subunit, mitochondrial, UniProt P28331)
ETFB (Electron transfer flavoprotein subunit beta, UniProt P38117)
NDUFV1 (NADH dehydrogenase [ubiquinone] flavoprotein 1, mitochondrial, UniProt P49821)
NDUFA8 (NADH dehydrogenase [ubiquinone] 1 alpha subcomplex subunit 8, UniProt P51970)
NDUFV3 (NADH dehydrogenase [ubiquinone] flavoprotein 3, mitochondrial, UniProt P56181)
NDUFA6 (NADH dehydrogenase [ubiquinone] 1 alpha subcomplex subunit 6, UniProt P56556)
NDUFA5 (NADH dehydrogenase [ubiquinone] 1 alpha subcomplex subunit 5, UniProt Q16718)
NDUFA9 (NADH dehydrogenase [ubiquinone] 1 alpha subcomplex subunit 9, mitochondrial, UniProt Q16795)
PRRT2 (Proline-rich transmembrane protein 2, UniProt Q7Z6L0)
TMEM126B (Complex I assembly factor TMEM126B, mitochondrial, UniProt Q8IUX1)
FAM185A (Protein FAM185A, UniProt Q8N0U4)
NDUFAF2 (NADH dehydrogenase [ubiquinone] 1 alpha subcomplex assembly factor 2, UniProt Q8N183)
TRMT2B (tRNA (uracil-5-)-methyltransferase homolog B, UniProt Q96GJ1)
DNAJC30 (DnaJ homolog subfamily C member 30, mitochondrial, UniProt Q96LL9)
ECSIT (Evolutionarily conserved signaling intermediate in Toll pathway, mitochondrial, UniProt Q9BQ95)
NDUFAF3 (NADH dehydrogenase [ubiquinone] 1 alpha subcomplex assembly factor 3, UniProt Q9BU61)
COA1 (Cytochrome c oxidase assembly factor 1 homolog, UniProt Q9GZY4)
ACAD9 (Complex I assembly factor ACAD9, mitochondrial, UniProt Q9H845)
NDUFB11 (NADH dehydrogenase [ubiquinone] 1 beta subcomplex subunit 11, mitochondrial, UniProt Q9NX14)
NDUFAF4 (NADH dehydrogenase [ubiquinone] 1 alpha subcomplex assembly factor 4, UniProt Q9P032)
NDUFA13 (NADH dehydrogenase [ubiquinone] 1 alpha subcomplex subunit 13, UniProt Q9P0J0)
NDUFA12 (NADH dehydrogenase [ubiquinone] 1 alpha subcomplex subunit 12, UniProt Q9UI09)
NDUFAF1 (Complex I intermediate-associated protein 30, mitochondrial, UniProt Q9Y375)
NDUFB9 (NADH dehydrogenase [ubiquinone] 1 beta subcomplex subunit 9, UniProt Q9Y6M9)

hu.MAP: huMAP3_14878.1
Evidence: machine learning method evidence used in automatic assertion (ECO:0008004)